Pathway: Integrated stress response (ISR) signaling pathway - Lingula anatina
KEGG pathway lak04156
Organism: Lingula anatina (Eukaryotes > Animals > other Protostomes > Brachiopoda)
Derived from the reference map by orthology, which does not show that the pathway is active here.
Class: Cellular Processes > Cell growth and death

Genes:
* LOC106154702 (106154702): 78 kDa glucose-regulated protein [K09490; EC 5.6.1.10]
* 106156059: eIF-2-alpha kinase GCN2 isoform X1 [K16196; EC 2.7.11.1]
* 106154602: gamma-aminobutyric acid receptor-associated protein [K08341]
* 106160890: gamma-aminobutyric acid receptor-associated protein [K08341]
* 106178447: autophagy-related protein 8 [K08341]
* 106178512: gamma-aminobutyric acid receptor-associated protein-like 2 [K08341]
* 106172755: heat shock protein 83 [K04079]
* LOC106158448 (106158448): coiled-coil-helix-coiled-coil-helix domain-containing protein 10, mitochondrial-like [K22758]
* 106159277: death ligand signal enhancer isoform X1 [K29051]
* LOC106174711 (106174711): eukaryotic translation initiation factor 2-alpha kinase 1 [K16194; EC 2.7.11.1]
* 106178617: eukaryotic translation initiation factor 2-alpha kinase 1-like [K16194; EC 2.7.11.1]
* 106165642: eukaryotic translation initiation factor 2 subunit 1 [K03237]
* 106154064: eukaryotic translation initiation factor 2 subunit 2-like [K03238]
* 106162960: eukaryotic translation initiation factor 2 subunit 2 [K03238]
* 106171384: eukaryotic translation initiation factor 2 subunit 3, Y-linked [K03242]
* 106175942: translation initiation factor eIF-2B subunit alpha [K03239]
* 106155298: translation initiation factor eIF-2B subunit beta [K03754]
* 106174057: translation initiation factor eIF-2B subunit gamma isoform X1 [K03241]
* 106157539: LOW QUALITY PROTEIN: translation initiation factor eIF-2B subunit delta-like [K03680]
* 106157544: LOW QUALITY PROTEIN: translation initiation factor eIF-2B subunit delta-like [K03680]
* 106172507: translation initiation factor eIF-2B subunit delta-like [K03680]
* 106175579: translation initiation factor eIF-2B subunit delta-like [K03680]
* 106179507: translation initiation factor eIF-2B subunit epsilon-like [K03240]
* 106156042: serine/threonine-protein phosphatase PP1 isoform X1 [K06269; EC 3.1.3.16]
* 106156732: serine/threonine-protein phosphatase PP1-gamma catalytic subunit B isoform X1 [K06269; EC 3.1.3.16]
* 106159586: serine/threonine-protein phosphatase PP1-beta catalytic subunit [K06269; EC 3.1.3.16]
* 106162205: serine/threonine-protein phosphatase alpha-2 isoform isoform X1 [K06269; EC 3.1.3.16]
* 106171294: activating transcription factor of chaperone [K04374]
* 106174243: cyclic AMP-dependent transcription factor ATF-4-like [K04374]
* 106164782: cyclic AMP-dependent transcription factor ATF-3 [K09032]
* 106176543: stress-70 protein, mitochondrial [K04043]
* 106151387: 60 kDa heat shock protein, mitochondrial [K04077; EC 5.6.1.7]
* 106162861: serine/threonine-protein kinase mTOR [K07203; EC 2.7.11.1]
* 106154098: regulatory-associated protein of mTOR-like [K07204]
* 106167922: regulatory-associated protein of mTOR-like [K07204]
* 106163613: DEP domain-containing mTOR-interacting protein [K20402]
* LOC106171141 (106171141): DEP domain-containing mTOR-interacting protein-like [K20402]
* LOC106152778 (106152778): target of rapamycin complex subunit lst8 [K08266]
* 106154094: telomere length regulation protein TEL2 homolog [K11137]
* 106167985: telomere length regulation protein TEL2 homolog isoform X1 [K11137]
* 106151972: TELO2-interacting protein 1 homolog [K20403]
* 106150838: putative glutathione-specific gamma-glutamylcyclotransferase 2 [K07232; EC 4.3.2.7]
* LOC106153355 (106153355): putative glutathione-specific gamma-glutamylcyclotransferase 2 [K07232; EC 4.3.2.7]
* LOC106157784 (106157784): glutathione-specific gamma-glutamylcyclotransferase 1 [K07232; EC 4.3.2.7]
